MapMan bin: Chromatin organisation > post-translational histone modification > histone acetylation > HD1-type histone deacetylase family > class-I histone deacetylase activities > HHP1-HDA6 histone deacetylation complex > deacetylase component (HDA6)
Species: Lotus japonicus
Database: MapMan bin assignment (MapMan store resource 543)
Identifier: 12.3.2.3.1.3.2
Parent bin: Chromatin organisation > post-translational histone modification > histone acetylation > HD1-type histone deacetylase family > class-I histone deacetylase activities > HHP1-HDA6 histone deacetylation complex

Genes assigned to this bin (2):
- lotjagi1g1v0176200
- lotjagi4g1v0230000
